Organism: Streptomyces niveus. Proteins placed by automatic annotation (unreviewed entries).

Member: N-acylneuraminate cytidylyltransferase (EC 2.7.7.43). Genes: BBN63_12050 (A0A1U9R2X5)
  an N-acylneuraminate + CTP = a CMP-N-acyl-beta-neuraminate + diphosphate [RHEA:11344]

Pathway: N-acetylneuraminate metabolism (amino-sugar metabolism) in Streptomyces niveus.
